Organism: Enterococcus plantarum. Proteins placed by automatic annotation (unreviewed entries).

Sub-pathway: CO(2) and NH(3) from urea (urease route)
Step 1 of 1: urease (EC 3.5.1.5). Genes: ureA (CI088_12600, A0A2W3YUR8), ureC (CI088_12610, A0A2W3ZR02), ureB (CI088_12605, A0A2W4BEB2)
  urea + 2 H2O + H(+) = hydrogencarbonate + 2 NH4(+) [RHEA:20557]

Pathway: urea degradation (nitrogen metabolism) in Enterococcus plantarum.
